# Ethylbenzene degradation - Azoarcus sp. DD4
KEGG pathway azr00642
Organism: Azoarcus sp. DD4 (Prokaryotes > Bacteria > Betaproteobacteria > Azoarcus)
Derived from the reference map by orthology, which does not show that the pathway is active here.
Class: Metabolism > Xenobiotics biodegradation and metabolism

[Reactions]
  Ethylbenzene => Styrene. Ethylbenzene <=> Styrene + 2 H+ (R05424, EC 1.14.12.12). Catalysed by naphthalene 1,2-dioxygenase ferredoxin component: CJ010_15875; naphthalene 1,2-dioxygenase ferredoxin reductase component: CJ010_15890.
  Ethylbenzene => (S)-1-Phenylethanol. Ethylbenzene + Oxygen + NADH + H+ <=> (S)-1-Phenylethanol + NAD+ + H2O (R05425, EC 1.14.12.12). Catalysed by naphthalene 1,2-dioxygenase ferredoxin component: CJ010_15875; naphthalene 1,2-dioxygenase ferredoxin reductase component: CJ010_15890.
  Acetophenone => 2-Hydroxyacetophenone. 2 Acetophenone + Oxygen <=> 2 2-Hydroxyacetophenone (R05427, EC 1.14.12.12). Catalysed by naphthalene 1,2-dioxygenase ferredoxin component: CJ010_15875; naphthalene 1,2-dioxygenase ferredoxin reductase component: CJ010_15890.
  Benzoylacetyl-CoA => Acetyl-CoA + Benzoyl-CoA. Benzoylacetyl-CoA + CoA <=> Benzoyl-CoA + Acetyl-CoA (R05506, EC 2.3.1.16). Catalysed by acetyl-CoA acyltransferase: CJ010_03215, CJ010_11565.
  (S)-1-Phenylethanol => Acetophenone. (S)-1-Phenylethanol + Oxygen + NADH + H+ <=> Acetophenone + NAD+ + 2 H2O (R05426, EC 1.14.12.12). Catalysed by naphthalene 1,2-dioxygenase ferredoxin component: CJ010_15875; naphthalene 1,2-dioxygenase ferredoxin reductase component: CJ010_15890.

[Compounds on the reference map, across all species]
Acetyl-CoA; Propanoate; Benzoyl-CoA; 2-Hydroxy-2,4-pentadienoate; cis-1,2-Dihydro-3-ethylcatechol; 3-Ethylcatechol; Styrene; Ethylbenzene; Acetophenone; 3-Oxo-3-phenylpropanoate; Benzoylacetyl-CoA; 2-Hydroxy-6-oxo-octa-2,4-dienoate; 2-Hydroxyacetophenone; (S)-1-Phenylethanol

[Related pathways]
  Benzoate degradation; Pyruvate metabolism; Propanoate metabolism; Styrene degradation
